One subsystem of EMBL GEMs Campylobacter iguaniorum 1485E, a genome-scale metabolic model of Campylobacter iguaniorum 1485E: 4 reactions and 1 gene.
The model file names no subsystems; reactions are grouped by the subsystem or pathway that their identifiers have in BiGG, VMH, KEGG or MetaCyc, so a group may be only a fragment of its pathway.

- (R)-3-Hydroxydodecanoyl-[acyl-carrier protein] + CoA ⇌ Acyl carrier protein + (R)-3-Hydroxydodecanoyl-CoA in the cytosol. 3 Hydroxyacyl ACPCoA Transacylase, no gene assigned.
- (R)-3-Hydroxyoctanoyl-[acyl-carrier protein] + CoA ⇌ Acyl carrier protein + (R)-Hydroxyoctanoyl-CoA in the cytosol. 3 Hydroxyacyl ACPCoA Transacylase, no gene assigned.
- 3-Oxooctanoyl-CoA + H+ + NADPH ⇌ NADP+ + (R)-Hydroxyoctanoyl-CoA in the cytosol. 3R  3 Hydroxyacyl CoANADP oxidoreductase (EC 1.1.1.36), encoded by WP_038452460.1.
- 3-Oxododecanoyl-CoA + H+ + NADPH ⇌ NADP+ + (R)-3-Hydroxydodecanoyl-CoA in the cytosol. R  Hydroxyacyl CoANADP oxidoreductase, encoded by WP_038452460.1.

Subsystem: PHAs Metabolism